LPS lipid A biosynthesis in Thiosulfatimonas sediminis

Class: Bacterial outer membrane biogenesis. Proteins placed by automatic annotation (unreviewed entries).

Member: glucosamine-1-phosphate N-acetyltransferase (EC 2.3.1.157); UDP-N-acetylglucosamine diphosphorylase (EC 2.7.7.23). Genes: glmU (THMIRHAS_24690, A0A6F8PYB7)
  alpha-D-glucosamine 1-phosphate + acetyl-CoA = N-acetyl-alpha-D-glucosamine 1-phosphate + CoA + H(+) [RHEA:13725]
  N-acetyl-alpha-D-glucosamine 1-phosphate + UTP + H(+) = UDP-N-acetyl-alpha-D-glucosamine + diphosphate [RHEA:13509]
Member: UDP-3-O-(3-hydroxymyristoyl)glucosamine N-acyltransferase (EC 2.3.1.191). Genes: lpxD (THMIRHAS_12740, A0A6F8PUU3)
  a UDP-3-O-[(3R)-3-hydroxyacyl]-alpha-D-glucosamine + a (3R)-hydroxyacyl-[ACP] = a UDP-2-N,3-O-bis[(3R)-3-hydroxyacyl]-alpha-D-glucosamine + holo-[ACP] + H(+) [RHEA:53836]
Member: lipid-A-disaccharide synthase (EC 2.4.1.182). Genes: lpxB (THMIRHAS_12770, A0A6F8PV68)
  a lipid X + a UDP-2-N,3-O-bis[(3R)-3-hydroxyacyl]-alpha-D-glucosamine = a lipid A disaccharide + UDP + H(+) [RHEA:67828]
